Gnaz
Organism: Rattus norvegicus (translated from human by orthology)
Evidence: text mining, prediction, high-throughput screens or automatic expansion of pathway diagrams; not curated as such by hand
Identifier: P19627
Protein name: Guanine nucleotide-binding protein G(z) subunit alpha

Text-mined or predicted regulation:
Prkdc acts on Gnaz [NetworKIN; PMID 17570479]
Transcription factors without a cited paper, each regulates transcription of Gnaz: A0A8I5ZMQ8 [HOCOMOCO, PAZAR, DoRothEA confidence C]; A6HL66, Ascl1, E2f6, Hsf1, Klf1, Neurod1, Nr2f1, Nr4a1, Srebf1, Tfdp1, Thap1, Zkscan1 [ReMap, DoRothEA confidence D]; A6KID6, Atf3, Ep300, Fos, Fosl1, Gata1, Gata2, Gtf2f1, Jund, Nfe2, Nfya, Nfyb, Nr2c2, Nrif1, Smc3, Sp1, Sp2, Xrcc4 [ENCODE-proximal]; Egr1, Ets1, Hnf4a [PAZAR, DoRothEA confidence D]; Setdb1 [ENCODE-proximal, ReMap, DoRothEA confidence D]
Phosphorylation at Ser27 by Gnaz [Reactome]